Secondary Metabolites: Cysteine Biosynthesis from Serine (SMP0645274)

Organism: Barnesiella intestinihominis YIT 11860
Category: Metabolite Pathway / Metabolic
Propagated by homology from SMP0000993

Summary:
The pathway starts with a 3-phosphoglyceric acid interacting with an NAD driven D-3-phosphoglycerate dehydrogenase / α-ketoglutarate reductase resulting in an NADH, a hydrogen ion and a phosphohydroxypyruvic acid. This compound then interacts with an L-glutamic acid through a 3-phosphoserine aminotransferase / phosphohydroxythreonine aminotransferase resulting in a oxoglutaric acid and a DL-D-phosphoserine. The latter compound then interacts with a water molecule through a phosphoserine phosphatase resulting in a phosphate and an L-serine. The L-serine interacts with an acetyl-coa through a serine acetyltransferase resulting in a release of a Coenzyme A and a O-Acetylserine. The O-acetylserine then interacts with a hydrogen sulfide through a O-acetylserine sulfhydrylase A resulting in an acetic acid, a hydrogen ion and an L-cysteine

Proteins:
Phosphoserine aminotransferase; Phosphoserine phosphatase; Oxidoreductase; Cysteine synthase

Genes in the diagram:
HMPREF9448_01466, serC, HMPREF9448_00384, HMPREF9448_02623, HMPREF9448_02339

Compounds and other labels in the diagram:
2-Aminomalonate semialdehyde; 3-Phosphoglyceric acid; Acetic acid; Acetyl-CoA; Coenzyme A; DL-O-Phosphoserine; Hydrogen Ion; Hydrogen sulfide; L-Cysteine; L-Glutamic acid; L-Serine; NAD; NADH; NADP; NADPH; O-Acetylserine; Oxoglutaric acid; Phosphate; Phosphohydroxypyruvic acid; Water

Reactions among these elements:
1. DL-O-Phosphoserine + Water => Phosphate + L-Serine; enzyme: phosphoserine phosphatase
2. O-Acetylserine + Hydrogen sulfide => Hydrogen Ion + Acetic acid + L-Cysteine; enzyme: cysteine synthase
3. O-Acetylserine => Hydrogen Ion + Acetic acid + L-Cysteine; enzyme: cysteine synthase